A KEGG organism pathway
Organism: Dermochelys coriacea (leatherback sea turtle) (Eukaryotes > Animals > Reptiles > Testudines)
Projected from a reference pathway through KEGG orthologs, so not all of it need apply to this organism.

Reactions:
- Phenylpyruvate <=> L-Phenylalanine. L-Phenylalanine + 2-Oxoglutarate <=> Phenylpyruvate + L-Glutamate (R00694, EC 2.6.1.1, 2.6.1.5). Catalysed by tyrosine aminotransferase: TAT (119841262); aspartate aminotransferase, cytoplasmic: GOT1L1 (119848561), GOT1 (119859403); aspartate aminotransferase, mitochondrial: GOT2 (119841224).
- Phenylpyruvate => 2-Hydroxyphenylacetate. Phenylpyruvate + Oxygen <=> 2-Hydroxyphenylacetate + CO2 (R01372, EC 1.13.11.27). Catalysed by 4-hydroxyphenylpyruvate dioxygenase: HPD (119843735).
- Phenylacetaldehyde <=> Phenylacetic acid. Phenylacetaldehyde + NAD+ + H2O <=> Phenylacetic acid + NADH + H+ (R02536, EC 1.2.1.5). Catalysed by aldehyde dehydrogenase (NAD(P)+): 119857218, ALDH3B1 (119857672).
- Phenylacetaldehyde <=> Phenylacetic acid. Phenylacetaldehyde + NADP+ + H2O <=> Phenylacetic acid + NADPH + H+ (R02537, EC 1.2.1.5). Catalysed by aldehyde dehydrogenase (NAD(P)+): 119857218, ALDH3B1.
- Phenylpyruvate <=> 2-Hydroxy-3-phenylpropenoate (R01378, EC 5.3.2.1). Catalysed by phenylpyruvate tautomerase: 119843746, 119843827.
- L-Phenylalanine => Phenylpyruvate. L-Phenylalanine + H2O + Oxygen <=> Phenylpyruvate + Ammonia + Hydrogen peroxide (R00689, EC 1.4.3.2). Catalysed by L-amino-acid oxidase: 119842483, 119842484, 119843047, 119843050.
- L-Phenylalanine => Phenethylamine. L-Phenylalanine <=> Phenethylamine + CO2 (R00699, EC 4.1.1.28). Catalysed by aromatic-L-amino-acid/L-tryptophan decarboxylase: DDC (119851855).
- Phenethylamine <=> Phenylacetaldehyde. Phenethylamine + Oxygen + H2O <=> Phenylacetaldehyde + Ammonia + Hydrogen peroxide (R02613, EC 1.4.3.21, 1.4.3.4). Catalysed by monoamine oxidase: 119843511, 119844627; primary-amine oxidase: AOC3 (119848913), 119848914.
- L-Phenylalanine => L-Tyrosine. Tetrahydrobiopterin + L-Phenylalanine + Oxygen <=> Dihydrobiopterin + L-Tyrosine + H2O (R01795, EC 1.14.16.1). Catalysed by phenylalanine-4-hydroxylase: PAH (119859892).

This pathway is Phenylalanine metabolism - Dermochelys coriacea (leatherback sea turtle).
KEGG pathway dcc00360
Class: Metabolism > Amino acid metabolism
